# Phytohormone action > abscisic acid > biosynthesis > neoxanthin cleavage protein

Organism: Magnolia biondii
Source: MapMan bin assignment (PLAZA 5.0)

Genes assigned to this bin (3):
- MBI18_g24471_MAGBIO
- MBI02_g15237_MAGBIO
- MBI07_g19561_MAGBIO

Identifier: 11.1.1.4
Parent bin: Phytohormone action > abscisic acid > biosynthesis
